Organism: Populus alba x Populus glandulosa

Ligands in cell-cell communication lists:
1. Pag.B14G001450.1.v3.1: listed by PlantPhoneDB; from orthologs

Receptor: Pag.B03G000913.2.v3.1